Organism: Cruoricaptor ignavus M1214, genome GCF_014961145.1 (Bacteroidota); 2 of 6 orthologous groups of one pathway present.

- GdhA, Glutamate dehydrogenase (COG0334; EC 1.4.1.2;EC 1.4.1.4): IMZ16_RS06270 (WP_193439325.1, 452 aa)
  L-glutamate + NAD(+) + H2O = 2-oxoglutarate + NH4(+) + NADH + H(+); L-glutamate + NADP(+) + H2O = 2-oxoglutarate + NH4(+) + NADPH + H(+)
- GltB2, Glutamate synthase domain 2 (COG0069; EC 1.4.1.13): IMZ16_RS08375 (WP_193439666.1, 507 aa)
  2 L-glutamate + NADP(+) = L-glutamine + 2-oxoglutarate + NADPH + H(+)
Not found in this genome: GlnA (COG0174), GltB1 (COG0067), GltB3 (COG0070), GltD (COG0493)

Pathway or system: Glutamine biosynthesis.
